Gluconeogenesis in Johnevansia muelleri (SeqCode)

Class: Carbohydrate biosynthesis. Proteins placed by automatic annotation (unreviewed entries).

Member: glucose-6-phosphate isomerase (EC 5.3.1.9). Genes: pgi (CEM_033, A0A078KH80)
  alpha-D-glucose 6-phosphate = beta-D-fructose 6-phosphate [RHEA:11816]
Member: phosphoenolpyruvate carboxykinase (ATP) (EC 4.1.1.49). Genes: pckA (CEM_032, A0A078KHM7)
  oxaloacetate + ATP = phosphoenolpyruvate + ADP + CO2 [RHEA:18617]
